Organism: Sneathia vaginalis. Proteins placed by automatic annotation (unreviewed entries).

Sub-pathway: GMP from XMP (L-Gln route)
Step 1 of 1: GMP synthase (glutamine-hydrolyzing) (EC 6.3.5.2). Genes: guaA (VC03_04625, A0A0E3ZA98)
  XMP + L-glutamine + ATP + H2O = GMP + L-glutamate + AMP + diphosphate + 2 H(+) [RHEA:11680]

Pathway: GMP biosynthesis (purine metabolism) in Sneathia vaginalis.
